# Selenocompound metabolism - Hymenobacter qilianensis
KEGG pathway hqi00450
Organism: Hymenobacter qilianensis (Prokaryotes > Bacteria > Bacteroidota > Hymenobacter)
Projected from a reference pathway through KEGG orthologs, so not all of it need apply to this organism.
Class: Metabolism > Metabolism of other amino acids

Reactions:
* Se-Methyl-L-selenocysteine => Methaneselenol. Se-Methyl-L-selenocysteine + H2O <=> Pyruvate + Ammonia + Methaneselenol (R09366, EC 4.4.1.1). Catalysed by cystathionine gamma-lyase: H9L05_11260.
* Selenohomocysteine => L-Selenomethionine. Selenohomocysteine + 5-Methyltetrahydropteroyltri-L-glutamate <=> L-Selenomethionine + Tetrahydropteroyltri-L-glutamate (R09365, EC 2.1.1.13). Catalysed by 5-methyltetrahydrofolate--homocysteine methyltransferase: H9L05_05760, metH (H9L05_05765).
* L-Selenomethionine => Methaneselenol. L-Selenomethionine + H2O <=> Methaneselenol + Ammonia + 2-Oxobutanoate (R04770, EC 4.4.1.1). Catalysed by cystathionine gamma-lyase: H9L05_11260.
* Selenite => Hydrogen selenide. Hydrogen selenide + 3 NADP+ + 3 H2O <=> Selenite + 3 NADPH + 5 H+ (R03596, EC 1.8.1.9). Catalysed by thioredoxin reductase (NADPH): H9L05_06855, H9L05_11245, trxB (H9L05_17695).
* Methylselenic acid => Methaneselenol. 2 NADPH + 2 H+ + Methylselenic acid <=> 2 NADP+ + 2 H2O + Methaneselenol (R09372, EC 1.8.1.9). Catalysed by thioredoxin reductase (NADPH): H9L05_06855, H9L05_11245, trxB.
